Organism: Hymenobacter actinosclerus. Proteins placed by automatic annotation (unreviewed entries).

Sub-pathway: isopentenyl diphosphate from 1-deoxy-D-xylulose 5-phosphate
Step 1 of 6: 1-deoxy-D-xylulose-5-phosphate reductoisomerase (EC 1.1.1.267). Genes: dxr (SAMN04487998_2570, A0A1I0GSZ9)
  2-C-methyl-D-erythritol 4-phosphate + NADP(+) = 1-deoxy-D-xylulose 5-phosphate + NADPH + H(+) [RHEA:13717]
Step 2 of 6: 2-C-methyl-D-erythritol 4-phosphate cytidylyltransferase (EC 2.7.7.60). Genes: ispD (SAMN04487998_3587, A0A1I0J2R9)
  2-C-methyl-D-erythritol 4-phosphate + CTP + H(+) = 4-CDP-2-C-methyl-D-erythritol + diphosphate [RHEA:13429]
Step 3 of 6: 4-(cytidine 5'-diphospho)-2-C-methyl-D-erythritol kinase (EC 2.7.1.148). Genes: ispE (SAMN04487998_0666, A0A1I0AC54)
  4-CDP-2-C-methyl-D-erythritol + ATP = 4-CDP-2-C-methyl-D-erythritol 2-phosphate + ADP + H(+) [RHEA:18437]
Step 4 of 6: 2-C-methyl-D-erythritol 2,4-cyclodiphosphate synthase (EC 4.6.1.12). Genes: ispF (SAMN04487998_0256, A0A1H9ZBA5)
  4-CDP-2-C-methyl-D-erythritol 2-phosphate = 2-C-methyl-D-erythritol 2,4-cyclic diphosphate + CMP [RHEA:23864]
Step 5 of 6: (E)-4-hydroxy-3-methylbut-2-enyl-diphosphate synthase (flavodoxin) (EC 1.17.7.3); (E)-4-hydroxy-3-methylbut-2-enyl-diphosphate synthase (ferredoxin) (EC 1.17.7.1). Genes: ispG (SAMN04487998_1480, A0A1I0DN95)
  (2E)-4-hydroxy-3-methylbut-2-enyl diphosphate + oxidized [flavodoxin] + H2O + 2 H(+) = 2-C-methyl-D-erythritol 2,4-cyclic diphosphate + reduced [flavodoxin] [RHEA:43604]
  (2E)-4-hydroxy-3-methylbut-2-enyl diphosphate + 2 oxidized [2Fe-2S]-[ferredoxin] + H2O = 2-C-methyl-D-erythritol 2,4-cyclic diphosphate + 2 reduced [2Fe-2S]-[ferredoxin] + H(+) [RHEA:26119]
Step 6 of 6: 4-hydroxy-3-methylbut-2-enyl diphosphate reductase (EC 1.17.7.4). Genes: ispH (SAMN04487998_0605, A0A1I0A6P1)
  isopentenyl diphosphate + 2 oxidized [2Fe-2S]-[ferredoxin] + H2O = (2E)-4-hydroxy-3-methylbut-2-enyl diphosphate + 2 reduced [2Fe-2S]-[ferredoxin] + 2 H(+) [RHEA:24488]
  dimethylallyl diphosphate + 2 oxidized [2Fe-2S]-[ferredoxin] + H2O = (2E)-4-hydroxy-3-methylbut-2-enyl diphosphate + 2 reduced [2Fe-2S]-[ferredoxin] + 2 H(+) [RHEA:24825]

Pathway: isopentenyl diphosphate biosynthesis via DXP pathway (isoprenoid biosynthesis) in Hymenobacter actinosclerus.
